L-valine biosynthesis in Marichromatium purpuratum 984

Class: Amino-acid biosynthesis. Proteins placed by automatic annotation (unreviewed entries).

Sub-pathway: L-valine from pyruvate
Step 1 of 4: acetolactate synthase (EC 2.2.1.6). Genes: MARPU_04495 (W0E142), MARPU_12230 (W0E1C8), MARPU_04500 (W0E1Y9)
  2 pyruvate + H(+) = (2S)-2-acetolactate + CO2 [RHEA:25249]
Step 2 of 4: ketol-acid reductoisomerase (NADP(+)) (EC 1.1.1.86); ketol-acid reductoisomerase [NAD(P)(+)] (EC 1.1.1.383). Genes: ilvC (MARPU_04505, W0DXB5)
  (2R)-2,3-dihydroxy-3-methylbutanoate + NADP(+) = (2S)-2-acetolactate + NADPH + H(+) [RHEA:22068]
  (2R,3R)-2,3-dihydroxy-3-methylpentanoate + NADP(+) = (S)-2-ethyl-2-hydroxy-3-oxobutanoate + NADPH + H(+) [RHEA:13493]
Step 3 of 4: dihydroxy-acid dehydratase (EC 4.2.1.9). Genes: ilvD (MARPU_14700, W0E5Y1)
  (2R)-2,3-dihydroxy-3-methylbutanoate = 3-methyl-2-oxobutanoate + H2O [RHEA:24809]
  (2R,3R)-2,3-dihydroxy-3-methylpentanoate = (S)-3-methyl-2-oxopentanoate + H2O [RHEA:27694]
Step 4 of 4: branched-chain-amino-acid transaminase (EC 2.6.1.42). Genes: ilvE (MARPU_01145, W0DZA9)
  L-valine + 2-oxoglutarate = 3-methyl-2-oxobutanoate + L-glutamate [RHEA:24813]
  L-isoleucine + 2-oxoglutarate = (S)-3-methyl-2-oxopentanoate + L-glutamate [RHEA:24801]
  L-leucine + 2-oxoglutarate = 4-methyl-2-oxopentanoate + L-glutamate [RHEA:18321]
